Pathway: Citrate cycle (TCA cycle) - Desulfoferula mesophila
KEGG pathway dmp00020
Organism: Desulfoferula mesophila (Prokaryotes > Bacteria > Thermodesulfobacteriota > Desulfoferula)
Genes are placed on KEGG's reference pathway by orthology. The organism may not use every step.
Class: Metabolism > Carbohydrate metabolism

The citrate cycle (TCA cycle, Krebs cycle) is an important aerobic pathway for the final steps of the oxidation of carbohydrates and fatty acids. The cycle starts with acetyl-CoA, the activated form of acetate, derived from glycolysis and pyruvate oxidation for carbohydrates and from beta oxidation of fatty acids. The two-carbon acetyl group in acetyl-CoA is transferred to the four-carbon compound of oxaloacetate to form the six-carbon compound of citrate. In a series of reactions two carbons in citrate are oxidized to CO2 and the reaction pathway supplies NADH for use in the oxidative phosphorylation and other metabolic processes. The pathway also supplies important precursor metabolites including 2-oxoglutarate. At the end of the cycle the remaining four-carbon part is transformed back to oxaloacetate. According to the genome sequence data, many organisms seem to lack genes for the full cycle, but contain genes for specific segments.

Citrate cycle (TCA cycle, Krebs cycle) (module M00009, complete in this genome):
1) Acetyl-CoA + Oxaloacetate <=> Citrate. Citrate + CoA <=> Acetyl-CoA + H2O + Oxaloacetate (R00351, EC 2.3.3.3). Catalysed by citrate (Re)-synthase: FAK_10550.
2) Citrate <=> Isocitrate. Citrate <=> cis-Aconitate + H2O (R01325, EC 4.2.1.3). Catalysed by aconitate hydratase: FAK_23260. Then: Isocitrate <=> cis-Aconitate + H2O (R01900, EC 4.2.1.3). Catalysed by aconitate hydratase: FAK_23260. Alternatively: Citrate <=> Isocitrate (R01324, EC 4.2.1.3). Catalysed by aconitate hydratase: FAK_23260.
3) Isocitrate => 2-Oxoglutarate. Isocitrate + NADP+ <=> Oxalosuccinate + NADPH + H+ (R01899, EC 1.1.1.42). Catalysed by isocitrate dehydrogenase: FAK_11120. Then: Oxalosuccinate <=> 2-Oxoglutarate + CO2 (R00268, EC 1.1.1.42). Catalysed by isocitrate dehydrogenase: FAK_11120. Alternatively: Isocitrate + NADP+ <=> 2-Oxoglutarate + CO2 + NADPH + H+ (R00267, EC 1.1.1.42). Catalysed by isocitrate dehydrogenase: FAK_11120.
4) 2-Oxoglutarate + Enzyme N6-(lipoyl)lysine => [Dihydrolipoyllysine-residue succinyltransferase] S-succinyldihydrolipoyllysine. Reaction R00621 then R03316 or R01700. No gene is listed for this step.
5) [Dihydrolipoyllysine-residue succinyltransferase] S-succinyldihydrolipoyllysine <=> Succinyl-CoA + Enzyme N6-(dihydrolipoyl)lysine. Reaction R02570. No gene is listed for this step.
6) Enzyme N6-(dihydrolipoyl)lysine <=> Enzyme N6-(lipoyl)lysine. Enzyme N6-(dihydrolipoyl)lysine + NAD+ <=> Enzyme N6-(lipoyl)lysine + NADH + H+ (R07618, EC 1.8.1.4). Catalysed by dihydrolipoyl dehydrogenase: acoL (FAK_08370), FAK_17430, FAK_25900.
  Alternative to steps 4-5: 2-Oxoglutarate <=> Succinyl-CoA. 2 Reduced ferredoxin + Succinyl-CoA + CO2 + 2 H+ <=> 2 Oxidized ferredoxin + 2-Oxoglutarate + CoA (R01197, EC 1.2.7.11, 1.2.7.3). Catalysed by 2-oxoglutarate/2-oxoacid ferredoxin oxidoreductase subunit alpha: FAK_06830, FAK_16040, FAK_17250, FAK_21980, vorA (FAK_23030), FAK_25190, porA (FAK_35510), korA (FAK_40510); 2-oxoglutarate/2-oxoacid ferredoxin oxidoreductase subunit beta: FAK_06840, FAK_16050, FAK_17260, FAK_21970, vorB (FAK_23040), FAK_25200, porB (FAK_35500), FAK_40500; 2-oxoglutarate ferredoxin oxidoreductase subunit delta: FAK_04850, FAK_16030, FAK_21960, vorD (FAK_23020), FAK_25180; 2-oxoglutarate ferredoxin oxidoreductase subunit gamma: FAK_06850, korC (FAK_16060), FAK_17270, FAK_21950, FAK_23050, FAK_25210, korC (FAK_40490).
7) Succinyl-CoA <=> Succinate. ATP + Succinate + CoA <=> ADP + Orthophosphate + Succinyl-CoA (R00405, EC 6.2.1.5). Catalysed by succinyl-CoA synthetase alpha subunit: sucD (FAK_05820), FAK_18240, FAK_21930; succinyl-CoA synthetase beta subunit: sucC (FAK_05830), FAK_18230, FAK_21940. Alternatively: Succinyl-CoA + Acetate <=> Acetyl-CoA + Succinate (R10343, EC 2.8.3.18). Catalysed by succinyl-CoA:acetate CoA-transferase: FAK_03530.
8) Succinate <=> Fumarate. Quinone + Succinate <=> Hydroquinone + Fumarate (R02164, EC 1.3.5.1). Catalysed by succinate dehydrogenase flavoprotein subunit: fdrA (FAK_18270), fdrA (FAK_26250); succinate dehydrogenase flavoprotein subunit: sdhA (FAK_22120); succinate dehydrogenase iron-sulfur subunit: FAK_22100; succinate dehydrogenase cytochrome b subunit: sdhC (FAK_04760), sdhC (FAK_22110); succinate dehydrogenase iron-sulfur subunit: frdB (FAK_26260); succinate dehydrogenase subunit C: frdC (FAK_26240).
9) Fumarate <=> (S)-Malate. (S)-Malate <=> Fumarate + H2O (R01082, EC 4.2.1.2). Catalysed by fumarate hydratase subunit alpha: FAK_26220; fumarate hydratase subunit beta: FAK_26230.
10) (S)-Malate <=> Oxaloacetate. (S)-Malate + NAD+ <=> Oxaloacetate + NADH + H+ (R00342, EC 1.1.1.37). Catalysed by malate dehydrogenase: mdh (FAK_27180).

Pyruvate oxidation, pyruvate => acetyl-CoA (module M00307, complete in this genome):
1) Pyruvate + Thiamin diphosphate => 2-(alpha-Hydroxyethyl)thiamine diphosphate. Reaction R00014. No gene is listed for this step.
2) 2-(alpha-Hydroxyethyl)thiamine diphosphate + Enzyme N6-(lipoyl)lysine => [Dihydrolipoyllysine-residue acetyltransferase] S-acetyldihydrolipoyllysine + Thiamin diphosphate. Reaction R03270. No gene is listed for this step.
3) [Dihydrolipoyllysine-residue acetyltransferase] S-acetyldihydrolipoyllysine <=> Acetyl-CoA + Enzyme N6-(dihydrolipoyl)lysine. Acetyl-CoA + Enzyme N6-(dihydrolipoyl)lysine <=> CoA + [Dihydrolipoyllysine-residue acetyltransferase] S-acetyldihydrolipoyllysine (R02569, EC 2.3.1.12). Catalysed by pyruvate dehydrogenase E2 component (dihydrolipoyllysine-residue acetyltransferase): FAK_08360.
  Alternative to steps 1-3: Pyruvate => Acetyl-CoA. Pyruvate + CoA + NAD+ <=> Acetyl-CoA + CO2 + NADH + H+ (R00209, EC 1.2.1.104). Catalysed by dihydrolipoyl dehydrogenase: acoL, FAK_17430, FAK_25900; pyruvate dehydrogenase E2 component (dihydrolipoyllysine-residue acetyltransferase): FAK_08360. Alternatively: 2 Reduced ferredoxin + Acetyl-CoA + CO2 + 2 H+ <=> 2 Oxidized ferredoxin + Pyruvate + CoA (R01196, EC 1.2.7.1, 1.2.7.11). Catalysed by pyruvate ferredoxin oxidoreductase alpha subunit: porA (FAK_31150); pyruvate ferredoxin oxidoreductase beta subunit: FAK_31160; pyruvate ferredoxin oxidoreductase delta subunit: FAK_17290, porD (FAK_31140); pyruvate ferredoxin oxidoreductase gamma subunit: FAK_31130; 2-oxoglutarate/2-oxoacid ferredoxin oxidoreductase subunit alpha: FAK_06830, FAK_16040, FAK_17250, FAK_21980, vorA, FAK_25190, porA, korA; 2-oxoglutarate/2-oxoacid ferredoxin oxidoreductase subunit beta: FAK_06840, FAK_16050, FAK_17260, FAK_21970, vorB, FAK_25200, porB, FAK_40500.
4) Enzyme N6-(dihydrolipoyl)lysine <=> Enzyme N6-(lipoyl)lysine. Reaction R07618 (acoL, FAK_17430, FAK_25900), as in step 6 of module M00009.

Further reactions:
  Oxaloacetate => Phosphoenolpyruvate. GTP + Oxaloacetate <=> GDP + Phosphoenolpyruvate + CO2 (R00431, EC 4.1.1.32). Catalysed by phosphoenolpyruvate carboxykinase (GTP): FAK_20410.
  Oxaloacetate => Phosphoenolpyruvate. ITP + Oxaloacetate <=> IDP + Phosphoenolpyruvate + CO2 (R00726, EC 4.1.1.32). Catalysed by phosphoenolpyruvate carboxykinase (GTP): FAK_20410.
  Pyruvate => Oxaloacetate. ATP + Pyruvate + HCO3- <=> ADP + Orthophosphate + Oxaloacetate (R00344, EC 6.4.1.1). Catalysed by pyruvate carboxylase subunit A: accC (FAK_16440); pyruvate carboxylase subunit B: FAK_26030.

Compounds on the reference map, across all species:
Pyruvate; Acetyl-CoA; 2-Oxoglutarate; Oxaloacetate; Succinate; Thiamin diphosphate; Phosphoenolpyruvate; Succinyl-CoA; Fumarate; (S)-Malate; Citrate; Isocitrate; cis-Aconitate; 2-(alpha-Hydroxyethyl)thiamine diphosphate; Oxalosuccinate; 3-Carboxy-1-hydroxypropyl-ThPP; Enzyme N6-(lipoyl)lysine; Enzyme N6-(dihydrolipoyl)lysine; [Dihydrolipoyllysine-residue succinyltransferase] S-succinyldihydrolipoyllysine; [Dihydrolipoyllysine-residue acetyltransferase] S-acetyldihydrolipoyllysine

Modules complete in this genome:
  Citrate cycle, first carbon oxidation, oxaloacetate => 2-oxoglutarate (M00010)
  Citrate cycle, second carbon oxidation, 2-oxoglutarate => oxaloacetate (M00011)
  Gluconeogenesis, oxaloacetate => fructose-6P (M00003)
  Citrate cycle (TCA cycle, Krebs cycle) (M00009)
  Pyruvate oxidation, pyruvate => acetyl-CoA (M00307)

Related pathways:
  Glycolysis / Gluconeogenesis; Ascorbate and aldarate metabolism; Fatty acid biosynthesis; Fatty acid degradation; Oxidative phosphorylation; Arginine biosynthesis; Alanine, aspartate and glutamate metabolism; Valine, leucine and isoleucine degradation; Tyrosine metabolism; D-Amino acid metabolism; Glyoxylate and dicarboxylate metabolism
